# RNA degradation - Promicromonospora sp. Populi
KEGG pathway prou03018
Organism: Promicromonospora sp. Populi (Prokaryotes > Bacteria > Actinomycetota > Promicromonospora)
Genes are placed on KEGG's reference pathway by orthology. The organism may not use every step.
Only part of this genome's gene assignments is listed here.
Class: Genetic Information Processing > Folding, sorting and degradation

The correct processing, quality control and turnover of cellular RNA molecules are critical to many aspects in the expression of genetic information. In eukaryotes, two major pathways of mRNA decay exist and both pathways are initiated by poly(A) shortening of the mRNA. In the 5' to 3' pathway, this is followed by decapping which then permits the 5' to 3' exonucleolytic degradation of transcripts. In the 3' to 5' pathway, the exosome, a large multisubunit complex, plays a key role. The exosome exists in archaeal cells, too. In bacteria, endoribonuclease E, a key enzyme involved in RNA decay and processing, organizes a protein complex called degradosome. RNase E or R interacts with the phosphate-dependent exoribonuclease polynucleotide phosphorylase, DEAD-box helicases, and additional factors in the RNA-degrading complex.

[Genes]
* eno (AB1046_12995): enolase 1/2/3 [K01689; EC 4.2.1.11]
* rho (AB1046_12185): transcription termination factor Rho [K03628]
* dnaK (AB1046_15215): molecular chaperone DnaK [K04043]
* groL (AB1046_14075): chaperonin GroEL [K04077; EC 5.6.1.7]
* AB1046_10935: Rne/Rng family ribonuclease [K08300; EC 3.1.26.12]
* AB1046_01145: ribonuclease J [K12574; EC 3.1.-.-]
